L-leucine biosynthesis in Thermotoga neapolitana DSM 4359

Class: Amino-acid biosynthesis. Proteins placed by automatic annotation (unreviewed entries).

Sub-pathway: L-leucine from 3-methyl-2-oxobutanoate
Step 2 of 4: 3-isopropylmalate dehydratase (EC 4.2.1.33). Genes: leuD (CTN_0113, B9KB93), leuC (CTN_0114, B9KB94), leuD (CTN_0391, B9KC21), leuC (CTN_0393, B9KC23)
  (2R,3S)-3-isopropylmalate = (2S)-2-isopropylmalate [RHEA:32287]
Step 3 of 4: 3-isopropylmalate dehydrogenase (EC 1.1.1.85). Genes: leuB (CTN_0112, B9KB92)
  (2R,3S)-3-isopropylmalate + NAD(+) = 4-methyl-2-oxopentanoate + CO2 + NADH [RHEA:32271]
